Organism: Physcomitrium patens
Source: MapMan bin assignment (PLAZA 5.0)

Genes assigned to this bin (1):
- LOC112291533 (peroxisome biogenesis protein 5)

MapMan bin: Protein translocation > peroxisome > importomer translocation system > cargo-receptor system > component Pex5
Identifier: 23.4.1.1.1
Parent bin: Protein translocation > peroxisome > importomer translocation system > cargo-receptor system
